Organism: Sphingomonas horti. Proteins placed by automatic annotation (unreviewed entries).

Sub-pathway: L-tryptophan from chorismate
Step 2 of 5: anthranilate phosphoribosyltransferase (EC 2.4.2.18). Genes: trpD (GON01_01600, A0A6I4IWZ6)
  N-(5-phospho-beta-D-ribosyl)anthranilate + diphosphate = 5-phospho-alpha-D-ribose 1-diphosphate + anthranilate [RHEA:11768]
Step 3 of 5: phosphoribosylanthranilate isomerase (EC 5.3.1.24). Genes: trpF (GON01_09925, A0A6I4J0Z9)
  N-(5-phospho-beta-D-ribosyl)anthranilate = 1-(2-carboxyphenylamino)-1-deoxy-D-ribulose 5-phosphate [RHEA:21540]
Step 4 of 5: indole-3-glycerol-phosphate synthase (EC 4.1.1.48). Genes: trpC (GON01_01605, A0A6I4IXE5)
  1-(2-carboxyphenylamino)-1-deoxy-D-ribulose 5-phosphate + H(+) = (1S,2R)-1-C-(indol-3-yl)glycerol 3-phosphate + CO2 + H2O [RHEA:23476]
Step 5 of 5: tryptophan synthase (EC 4.2.1.20). Genes: trpA (GON01_09935, A0A6I4J0Y4), trpB (GON01_09930, A0A6I4J513)
  (1S,2R)-1-C-(indol-3-yl)glycerol 3-phosphate + L-serine = D-glyceraldehyde 3-phosphate + L-tryptophan + H2O [RHEA:10532]

Pathway: L-tryptophan biosynthesis (amino-acid biosynthesis) in Sphingomonas horti.
